# Pla2g12a
Organism: Rattus norvegicus (translated from human by orthology)
Identifier: B0K018

Regulation collected from pathway and interaction resources:
Myc (Myc proto-oncogene protein) activates Pla2g12a [SPIKE; PMID 17093053]
Signalling regulators without a cited paper, each activates Pla2g12a: Mapk1, Mapk3, Plcg1, Plcg2 [Wang]